Organism: Leptolyngbya boryana NIES-2135. Proteins placed by automatic annotation (unreviewed entries).

Member: 5-amino-6-(D-ribitylamino)uracil--L-tyrosine 4-hydroxyphenyl transferase (EC 2.5.1.147). Genes: cofH (NIES2135_32070, A0A1Z4JI20)
  5-amino-6-(D-ribitylamino)uracil + L-tyrosine + S-adenosyl-L-methionine = 5-amino-5-(4-hydroxybenzyl)-6-(D-ribitylimino)-5,6-dihydrouracil + 2-iminoacetate + 5'-deoxyadenosine + L-methionine + H(+) [RHEA:55200]
Member: 7,8-didemethyl-8-hydroxy-5-deazariboflavin synthase (EC 4.3.1.32). Genes: cofG (NIES2135_32800, A0A1Z4JIR7)
  5-amino-5-(4-hydroxybenzyl)-6-(D-ribitylimino)-5,6-dihydrouracil + S-adenosyl-L-methionine = 7,8-didemethyl-8-hydroxy-5-deazariboflavin + 5'-deoxyadenosine + L-methionine + NH4(+) + H(+) [RHEA:55204]

Pathway: coenzyme F0 biosynthesis (cofactor biosynthesis) in Leptolyngbya boryana NIES-2135.
